Coenzyme metabolism > tetrahydrofolate metabolism > tetrahydrofolate deformylase (PURU)
Carpinus fangiana, MapMan bin assignment (PLAZA 5.0)

Identifier: 7.5.9
Parent bin: Coenzyme metabolism > tetrahydrofolate metabolism

Genes assigned to this bin (1):
- Cfa024956
